Predicted complex ASIP-CDC42SE1-HOXB3-MIPEP
Organism: Homo sapiens
Complex Portal accession: CPX-22092

Components:
HOXB3 (Homeobox protein Hox-B3, UniProt P14651)
ASIP (Agouti-signaling protein, UniProt P42127)
MIPEP (Mitochondrial intermediate peptidase, UniProt Q99797)
CDC42SE1 (CDC42 small effector protein 1, UniProt Q9NRR8)

hu.MAP: huMAP3_11772.1
Evidence: machine learning method evidence used in automatic assertion (ECO:0008004)